Glycosylphosphatidylinositol (GPI)-anchor biosynthesis - Spodoptera litura (tobacco cutworm)
KEGG pathway sliu00563
Organism: Spodoptera litura (tobacco cutworm) (Eukaryotes > Animals > Insects > Lepidoptera)
Genes are placed on KEGG's reference pathway by orthology. The organism may not use every step.
Class: Metabolism > Glycan biosynthesis and metabolism

[GPI-anchor remodeling (module M00983, complete in this genome)]
Step 1: C22970 => C22971. C22970 + H2O <=> C22971 + Hexadecanoic acid (R13398, EC 3.-.-.-). Catalysed by GPI inositol-deacylase: PGAP1 (111359409).
Step 2: C22971 => C22963. C22971 + H2O <=> C22963 + Ethanolamine phosphate (R13399, EC 3.1.-.-). Catalysed by ethanolamine phosphate phosphodiesterase: 111352512, PGAP5 (111352970).
Step 3: C22963 => C22964. C22963 + H2O <=> C22964 + Unsaturated fatty acid (R13394, EC 3.1.1.-). Catalysed by post-GPI attachment to proteins factor 3: PGAP3 (111351610).
Step 4: C22964 => C22965. C22964 + Stearoyl-CoA <=> C22965 + CoA (R13396, EC 2.3.1.-). Catalysed by post-GPI attachment to proteins factor 2: 111348309, 111358689.

[GPI-anchor biosynthesis, core oligosaccharide (module M00065, partly present)]
Step 1: 1-Phosphatidyl-D-myo-inositol => (GlcNAc)1 (Ino-P)1. UDP-N-acetyl-D-glucosamine + 1-Phosphatidyl-D-myo-inositol <=> UDP + G00143 (R05916, EC 2.4.1.198). Catalysed by phosphatidylinositol N-acetylglucosaminyltransferase subunit A: PIG-A (111358460); phosphatidylinositol N-acetylglucosaminyltransferase subunit H: 111350710; phosphatidylinositol N-acetylglucosaminyltransferase subunit Q: PIG-Q (111359368); phosphatidylinositol N-acetylglucosaminyltransferase subunit P: 111352128.
Step 2: (GlcNAc)1 (Ino-P)1 => (GlcN)1 (Ino-P)1. G00143 + H2O <=> G00144 + Acetate (R05917, EC 3.5.1.89). Catalysed by N-acetylglucosaminylphosphatidylinositol deacetylase: PIG-L (111360300).
Step 3: (GlcN)1 (Ino-P)1 => (GlcN)1 (Ino(acyl)-P)1. G00144 + Palmitoyl-CoA <=> G00145 + CoA (R05918, EC 2.3.-.-). Catalysed by glucosaminylphosphatidylinositol acyltransferase: 111352533.
Step 4: (GlcN)1 (Ino(acyl)-P)1 => (GlcN)1 (Ino(acyl)-P)1 (Man)1. Dolichyl phosphate D-mannose + G00145 <=> Dolichyl phosphate + G00146 (R05919, EC 2.4.1.-). Catalysed by GPI mannosyltransferase 1 subunit M: PIG-M (111357882); GPI mannosyltransferase 1 subunit X: PIG-X (111347836).
Step 5: (GlcN)1 (Ino(acyl)-P)1 (Man)1 <=> (GlcN)1 (Ino(acyl)-P)1 (Man)2. G00146 + Dolichyl phosphate D-mannose <=> G13128 + Dolichyl phosphate (R12350, EC 2.4.1.-). Catalysed by GPI mannosyltransferase 2: PIG-V (111355214).
Step 6: (GlcN)1 (Ino(acyl)-P)1 (Man)2 <=> (GlcN)1 (Ino(acyl)-P)1 (Man)2 (EtN)1 (P)1. G13128 + Phosphatidylethanolamine <=> G00148 + 1,2-Diacyl-sn-glycerol (R12351, EC 2.7.-.-). Catalysed by GPI ethanolamine phosphate transferase 1: PIG-N (111352907).
Step 7: (GlcN)1 (Ino(acyl)-P)1 (Man)2 (EtN)1 (P)1 => (GlcN)1 (Ino(acyl)-P)1 (Man)3 (EtN)1 (P)1. Dolichyl phosphate D-mannose + G00148 <=> Dolichyl phosphate + G00149 (R05922, EC 2.4.1.-). Catalysed by GPI mannosyltransferase 3: PIG-B (111354270).
Step 8: (GlcN)1 (Ino(acyl)-P)1 (Man)3 (EtN)1 (P)1 => (GlcN)1 (Ino(acyl)-P)1 (Man)3 (EtN)2 (P)2. Phosphatidylethanolamine + G00149 <=> 1,2-Diacyl-sn-glycerol + G13044 (R08107, EC 2.7.-.-). Catalysed by GPI ethanolamine phosphate transferase 2/3 subunit F: PIG-F (111355536); GPI ethanolamine phosphate transferase 3 subunit O: PIG-O (111358219).
Step 9: (GlcN)1 (Ino(acyl)-P)1 (Man)3 (EtN)2 (P)2 => (GlcN)1 (Ino(acyl)-P)1 (Man)3 (EtN)3 (P)3. Phosphatidylethanolamine + G13044 <=> 1,2-Diacyl-sn-glycerol + G13152 (R12702, EC 2.7.-.-). Catalysed by GPI ethanolamine phosphate transferase 2/3 subunit F: PIG-F; ethanolamine phosphate transferase 2 subunit G: PIG-G (111350678).

[Further reactions]
- Dolichyl phosphate D-mannose + (GlcN)1 (Ino(acyl)-P)1 (Man)3 (EtN)1 (P)1 => (GlcN)1 (Ino(acyl)-P)1 (Man)4 (EtN)1 (P)1. Dolichyl phosphate D-mannose + G00149 <=> Dolichyl phosphate + G00140 (R07129, EC 2.4.1.-). Catalysed by GPI mannosyltransferase 4: PIG-Z (111353396).
- (GlcN)1 (Ino(acyl)-P)1 (Man)4 (EtN)1 (P)1 + Phosphatidylethanolamine => (GlcN)1 (Ino(acyl)-P)1 (Man)4 (EtN)2 (P)2. Phosphatidylethanolamine + G00140 <=> 1,2-Diacyl-sn-glycerol + G00141 (R05923, EC 2.7.-.-). Catalysed by GPI ethanolamine phosphate transferase 2/3 subunit F: PIG-F; GPI ethanolamine phosphate transferase 3 subunit O: PIG-O.
- (GlcN)1 (Ino(acyl)-P)1 (Man)4 (EtN)2 (P)2 + Phosphatidylethanolamine => (GlcN)1 (Ino(acyl)-P)1 (Man)4 (EtN)3 (P)3. Phosphatidylethanolamine + G00141 <=> 1,2-Diacyl-sn-glycerol + G00151 (R05924, EC 2.7.-.-). Catalysed by GPI ethanolamine phosphate transferase 2/3 subunit F: PIG-F; ethanolamine phosphate transferase 2 subunit G: PIG-G.
- C22972 => Hexadecanoic acid + C22966. C22972 + H2O <=> C22966 + Hexadecanoic acid (R12687, EC 3.-.-.-). Catalysed by GPI inositol-deacylase: PGAP1.
- C22966 => C22967. C22966 + H2O <=> C22967 + Unsaturated fatty acid (R13395, EC 3.1.1.-). Catalysed by post-GPI attachment to proteins factor 3: PGAP3.
- (GalNAc)1 (GlcN)1 (Man)3 (EtN)2 (P)2 (protein)1 (Ino-P)1 => (Gal)1 (GalNAc)1 (GlcN)1 (Man)3 (EtN)2 (P)2 (protein)1 (Ino-P)1. UDP-D-galactose + G13350 <=> UDP + G13351 (R13391, EC 2.4.1.62). Catalysed by ganglioside galactosyltransferase: LOC111351040 (111351040).

[Other genes on the map]
- GAA1 (111350778): glycosylphosphatidylinositol anchor attachment 1 protein [K05289]
- PIG-K (111364033): putative GPI-anchor transamidase [K05290]
- PIG-S (111359893): GPI transamidase component PIG-S isoform X1 [K05291]
- PIG-T (111353371): GPI transamidase component PIG-T [K05292]
- PIG-U (111353129): phosphatidylinositol glycan anchor biosynthesis class U protein [K05293]

[Modules complete in this genome]
- GPI-anchor remodeling (M00983)
